Glycogen biosynthesis in Amblyomma aureolatum

Class: Glycan biosynthesis. Proteins placed by automatic annotation (unreviewed entries).

Member: glycogen(starch) synthase (EC 2.4.1.11). Genes: A0A1E1X8K1
  [(1->4)-alpha-D-glucosyl](n) + UDP-alpha-D-glucose = [(1->4)-alpha-D-glucosyl](n+1) + UDP + H(+) [RHEA:18549]
Member: UTP--glucose-1-phosphate uridylyltransferase (EC 2.7.7.9). Genes: A0A1E1XDA5
  alpha-D-glucose 1-phosphate + UTP + H(+) = UDP-alpha-D-glucose + diphosphate [RHEA:19889]
